# Pentose and glucuronate interconversions - Rothia aeria
KEGG pathway raj00040
Organism: Rothia aeria (Prokaryotes > Bacteria > Actinomycetota > Rothia)
Derived from the reference map by orthology, which does not show that the pathway is active here.
Class: Metabolism > Carbohydrate metabolism

## Reactions
  D-Glucose 1-phosphate => UDP-glucose. UTP + D-Glucose 1-phosphate <=> Diphosphate + UDP-glucose (R00289, EC 2.7.7.9). Catalysed by UTP--glucose-1-phosphate uridylyltransferase: RA11412_2476.
  D-Ribulose 5-phosphate <=> D-Xylulose 5-phosphate (R01529, EC 5.1.3.1). Catalysed by ribulose-phosphate 3-epimerase: RA11412_2150.
